EMBL GEMs Labrenzia aggregata RMAR6 6: Membrane Lipid Metabolism
Organism: Labrenzia aggregata RMAR6 6
56 reactions and 33 genes.
The model file names no subsystems; reactions are grouped by the subsystem or pathway that their identifiers have in BiGG, VMH, KEGG or MetaCyc, so a group may be only a fragment of its pathway.

reaction | equation | compartment | EC | gene rule | PMID
Acyl-CoA dehydrogenase (butanoyl-CoA) | Butanoyl-CoA + Flavin adenine dinucleotide oxidized <=> Crotonoyl-CoA + Flavin adenine dinucleotide reduced | cytosol | 1.3.99.3 | WP_077290265.1 or WP_077290611.1 or WP_077290650.1 or WP_077293333.1 | -
3-hydroxyacyl-CoA dehydratase (3-hydroxybutanoyl-CoA) | (S)-3-Hydroxybutanoyl-CoA <=> Crotonoyl-CoA + H2O | cytosol | 4.2.1.55 | WP_022999145.1 or WP_077290161.1 or WP_077291211.1 or WP_077292208.1 | -
Acyl-CoA dehydrogenase (hexanoyl-CoA) | Flavin adenine dinucleotide oxidized + Hexanoyl-CoA (n-C6:0CoA) <=> Flavin adenine dinucleotide reduced + Trans-Hex-2-enoyl-CoA | cytosol | 1.3.99.3 | WP_077290265.1 or WP_077290611.1 or WP_077290650.1 or WP_077293333.1 | -
3-hydroxyacyl-CoA dehydratase (3-hydroxyhexanoyl-CoA) | (S)-3-Hydroxyhexanoyl-CoA <=> H2O + Trans-Hex-2-enoyl-CoA | cytosol | 4.2.1.74 | WP_022999145.1 or WP_077290161.1 or WP_077292208.1 | -
Acyl-CoA dehydrogenase (octanoyl-CoA) | Flavin adenine dinucleotide oxidized + Octanoyl-CoA (n-C8:0CoA) <=> Flavin adenine dinucleotide reduced + Trans-Oct-2-enoyl-CoA | cytosol | 1.3.99.3 | WP_077290265.1 or WP_077290611.1 or WP_077290650.1 or WP_077293333.1 | -
3-hydroxyacyl-CoA dehydratase (3-hydroxyoctanoyl-CoA) | (S)-3-Hydroxyoctanoyl-CoA <=> H2O + Trans-Oct-2-enoyl-CoA | cytosol | 4.2.1.74 | WP_022999145.1 or WP_077290161.1 or WP_077292208.1 | -
Acyl-CoA dehydrogenase (dodecanoyl-CoA) | Dodecanoyl-CoA (n-C12:0CoA) + Flavin adenine dinucleotide oxidized => Trans-Dodec-2-enoyl-CoA + Flavin adenine dinucleotide reduced | cytosol | 1.3.99.3 | WP_077290265.1 or WP_077290611.1 or WP_077290650.1 or WP_077293333.1 | -
3-hydroxyacyl-CoA dehydratase (3-hydroxydodecanoyl-CoA) | (S)-3-Hydroxydodecanoyl-CoA <=> Trans-Dodec-2-enoyl-CoA + H2O | cytosol | 4.2.1.74 | WP_022999145.1 or WP_077290161.1 or WP_077292208.1 | -
Acyl-CoA dehydrogenase (tetradecanoyl-CoA) | Flavin adenine dinucleotide oxidized + Tetradecanoyl-CoA (n-C14:0CoA) <=> Flavin adenine dinucleotide reduced + Trans-Tetradec-2-enoyl-CoA | cytosol | 1.3.99.3 | WP_077290265.1 or WP_077290611.1 or WP_077290650.1 or WP_077293333.1 | -
3-cis-2-trans-enoyl-CoA isomerase | Tetradecenoyl-CoA (n-C14:1CoA) <=> Trans-Tetradec-2-enoyl-CoA | cytosol | 5.3.3.8 | WP_055660526.1 or WP_077290161.1 or WP_077292208.1 | -
3-hydroxyacyl-CoA dehydratase (3-hydroxytetradecanoyl-CoA) | (S)-3-Hydroxytetradecanoyl-CoA <=> H2O + Trans-Tetradec-2-enoyl-CoA | cytosol | 4.2.1.74 | WP_022999145.1 or WP_077290161.1 or WP_077292208.1 | -
Acyl-CoA dehydrogenase (octadecanoyl-CoA) | Flavin adenine dinucleotide oxidized + Stearoyl-CoA (n-C18:0CoA) <=> Flavin adenine dinucleotide reduced + Trans-Octadec-2-enoyl-CoA | cytosol | - | WP_077290265.1 or WP_077290611.1 or WP_077290650.1 or WP_077293333.1 | -
3-cis-2-trans-enoyl-CoA isomerase | Octadecenoyl-CoA (n-C18:1CoA) <=> Trans-Octadec-2-enoyl-CoA | cytosol | 5.3.3.8 | WP_055660526.1 or WP_077290161.1 or WP_077292208.1 | -
3-hydroxyacyl-CoA dehydratase (3-hydroxyoctadecanoyl-CoA) | (S)-3-Hydroxyoctadecanoyl-CoA <=> H2O + Trans-Octadec-2-enoyl-CoA | cytosol | 4.2.1.134 | WP_077290161.1 or WP_077292208.1 | -
3-cis-2-trans-enoyl-CoA isomerase | Hexadecenoyl-CoA (n-C16:1CoA) <=> Trans-Hexadec-2-enoyl-CoA | cytosol | 5.3.3.8 | WP_055660526.1 or WP_077290161.1 or WP_077292208.1 | -
Acyl-CoA dehydrogenase (hexadecanoyl-CoA) | Flavin adenine dinucleotide oxidized + Palmitoyl-CoA (n-C16:0CoA) <=> Flavin adenine dinucleotide reduced + Trans-Hexadec-2-enoyl-CoA | cytosol | 1.3.99.3 | WP_077290265.1 or WP_077290611.1 or WP_077290650.1 or WP_077293333.1 | -
3-hydroxyacyl-CoA dehydratase (3-hydroxyhexadecanoyl-CoA) | (S)-3-Hydroxyhexadecanoyl-CoA <=> H2O + Trans-Hexadec-2-enoyl-CoA | cytosol | 4.2.1.74 | WP_022999145.1 or WP_077290161.1 or WP_077292208.1 | -
Acetyl-CoA C-acetyltransferase | 2 Acetyl-CoA <=> Acetoacetyl-CoA + Coenzyme A | cytosol | 2.3.1.9 | WP_023001780.1 or WP_077290121.1 or WP_077290818.1 or WP_077291302.1 or WP_077291426.1 | -
3-hydroxyacyl-CoA dehydrogenase (acetoacetyl-CoA) | Acetoacetyl-CoA + H+ + Nicotinamide adenine dinucleotide - reduced <=> (S)-3-Hydroxybutanoyl-CoA + Nicotinamide adenine dinucleotide | cytosol | 1.1.1.35 | WP_023002521.1 or WP_077292305.1 | -
3-hydroxyacyl-CoA dehydrogenase (acetoacetyl-CoA) | (S)-3-Hydroxybutanoyl-CoA + Nicotinamide adenine dinucleotide => Acetoacetyl-CoA + H+ + Nicotinamide adenine dinucleotide - reduced | cytosol | 1.1.1.35 | WP_055660526.1 or WP_077291076.1 or WP_077291211.1 | -
3-ketoacyl-CoA thiolase | Acetoacetyl-CoA + Coenzyme A => 2 Acetyl-CoA | cytosol | 2.3.1.9 | WP_077294169.1 | -
Acetyl-CoA C-acyltransferase (butanoyl-CoA) (r) | Acetyl-CoA + Butanoyl-CoA <=> 3-Oxohexanoyl-CoA + Coenzyme A | cytosol | 2.3.1.9 | WP_023001780.1 or WP_077291302.1 | -
3-hydroxyacyl-CoA dehydrogenase (3-oxohexanoyl-CoA) | 3-Oxohexanoyl-CoA + H+ + Nicotinamide adenine dinucleotide - reduced <=> (S)-3-Hydroxyhexanoyl-CoA + Nicotinamide adenine dinucleotide | cytosol | 1.1.1.35 | WP_023002521.1 or WP_077292305.1 | -
3-hydroxyacyl-CoA dehydrogenase (3-oxohexanoyl-CoA) | (S)-3-Hydroxyhexanoyl-CoA + Nicotinamide adenine dinucleotide => 3-Oxohexanoyl-CoA + H+ + Nicotinamide adenine dinucleotide - reduced | cytosol | 1.1.1.35 | WP_055660526.1 or WP_077291076.1 | -
Acetyl-CoA C-acyltransferase (hexanoyl-CoA) (r) | Acetyl-CoA + Hexanoyl-CoA (n-C6:0CoA) <=> 3-Oxooctanoyl-CoA + Coenzyme A | cytosol | 2.3.1.9 | WP_023001780.1 or WP_077291302.1 | -
3-hydroxyacyl-CoA dehydrogenase (3-oxooctanoyl-CoA) | 3-Oxooctanoyl-CoA + H+ + Nicotinamide adenine dinucleotide - reduced <=> (S)-3-Hydroxyoctanoyl-CoA + Nicotinamide adenine dinucleotide | cytosol | 1.1.1.35 | WP_023002521.1 or WP_077292305.1 | -
3-hydroxyacyl-CoA dehydrogenase (3-oxooctanoyl-CoA) | (S)-3-Hydroxyoctanoyl-CoA + Nicotinamide adenine dinucleotide => 3-Oxooctanoyl-CoA + H+ + Nicotinamide adenine dinucleotide - reduced | cytosol | 1.1.1.35 | WP_055660526.1 or WP_077291076.1 | -
Acetyl-CoA C-acyltransferase (octanoyl-CoA) (r) | Acetyl-CoA + Octanoyl-CoA (n-C8:0CoA) <=> 3-Oxodecanoyl-CoA + Coenzyme A | cytosol | 2.3.1.9 | WP_023001780.1 or WP_077291302.1 | -
3-hydroxyacyl-CoA dehydrogenase (3-oxodecanoyl-CoA) | 3-Oxodecanoyl-CoA + H+ + Nicotinamide adenine dinucleotide - reduced <=> (S)-3-Hydroxydecanoyl-CoA + Nicotinamide adenine dinucleotide | cytosol | 1.1.1.35 | WP_023002521.1 or WP_077292305.1 | -
3-hydroxyacyl-CoA dehydratase (3-hydroxydecanoyl-CoA) | (S)-3-Hydroxydecanoyl-CoA <=> Trans-Dec-2-enoyl-CoA + H2O | cytosol | 4.2.1.74 | WP_022999145.1 or WP_077290161.1 or WP_077292208.1 | -
Acyl-CoA dehydrogenase (decanoyl-CoA) | Decanoyl-CoA (n-C10:0CoA) + Flavin adenine dinucleotide oxidized <=> Trans-Dec-2-enoyl-CoA + Flavin adenine dinucleotide reduced | cytosol | 1.3.99.3 | WP_077290265.1 or WP_077290611.1 or WP_077290650.1 or WP_077293333.1 | -
3-hydroxyacyl-CoA dehydrogenase (3-oxodecanoyl-CoA) | (S)-3-Hydroxydecanoyl-CoA + Nicotinamide adenine dinucleotide => 3-Oxodecanoyl-CoA + H+ + Nicotinamide adenine dinucleotide - reduced | cytosol | 1.1.1.35 | WP_055660526.1 or WP_077291076.1 | -
Acetyl-CoA C-acyltransferase (dodecanoyl-CoA) (r) | Acetyl-CoA + Dodecanoyl-CoA (n-C12:0CoA) <=> 3-Oxotetradecanoyl-CoA + Coenzyme A | cytosol | 2.3.1.9 | WP_023001780.1 or WP_077291302.1 | -
3-hydroxyacyl-CoA dehydrogenase (3-oxotetradecanoyl-CoA) | 3-Oxotetradecanoyl-CoA + H+ + Nicotinamide adenine dinucleotide - reduced <=> (S)-3-Hydroxytetradecanoyl-CoA + Nicotinamide adenine dinucleotide | cytosol | 1.1.1.35 | WP_023002521.1 or WP_077292305.1 | -
3-hydroxyacyl-CoA dehydrogenase (3-oxotetradecanoyl-CoA) | (S)-3-Hydroxytetradecanoyl-CoA + Nicotinamide adenine dinucleotide => 3-Oxotetradecanoyl-CoA + H+ + Nicotinamide adenine dinucleotide - reduced | cytosol | 1.1.1.35 | WP_055660526.1 or WP_077291076.1 | -
Acetyl-CoA C-acyltransferase (tetradecanoyl-CoA) (r) | Acetyl-CoA + Tetradecanoyl-CoA (n-C14:0CoA) <=> 3-Oxohexadecanoyl-CoA + Coenzyme A | cytosol | 2.3.1.9 | WP_023001780.1 or WP_077291302.1 | -
3-hydroxyacyl-CoA dehydrogenase (3-oxohexadecanoyl-CoA) | 3-Oxohexadecanoyl-CoA + H+ + Nicotinamide adenine dinucleotide - reduced <=> (S)-3-Hydroxyhexadecanoyl-CoA + Nicotinamide adenine dinucleotide | cytosol | 1.1.1.35 | WP_023002521.1 or WP_077292305.1 | -
3-hydroxyacyl-CoA dehydrogenase (3-oxohexadecanoyl-CoA) | (S)-3-Hydroxyhexadecanoyl-CoA + Nicotinamide adenine dinucleotide => 3-Oxohexadecanoyl-CoA + H+ + Nicotinamide adenine dinucleotide - reduced | cytosol | 1.1.1.35 | WP_055660526.1 or WP_077291076.1 | -
Acetyl-CoA acyltransferase (hexadecanoyl-CoA), (r) | 3-Oxooctadecanoyl-CoA + Coenzyme A <=> Acetyl-CoA + Palmitoyl-CoA (n-C16:0CoA) | cytosol | - | WP_023001780.1 | -
Acetyl-CoA carboxylase | Acetyl-CoA + ATP + Bicarbonate => ADP + H+ + Malonyl-CoA + Phosphate | cytosol | 6.4.1.2 | WP_022998397.1 and WP_023002811.1 and WP_031268390.1 and WP_077291356.1 | -
Malonyl-CoA-ACP transacylase | Acyl carrier protein + Malonyl-CoA <=> Coenzyme A + Malonyl-[acyl-carrier protein] | cytosol | 2.3.1.86 | WP_023003966.1 or (WP_006931822.1 and WP_023003966.1) | -
Fatty acid biosynthesis (n-C12:0) | Acetoacetyl-ACP + 14 H+ + 4 Malonyl-[acyl-carrier protein] + 10 Nicotinamide adenine dinucleotide phosphate - reduced => 4 Acyl carrier protein + 4 CO2 + Dodecanoyl-ACP (n-C12:0ACP) + 5 H2O + 10 Nicotinamide adenine dinucleotide phosphate | cytosol | - | (WP_023001876.1 and WP_023002450.1 and WP_031269976.1 and WP_031270724.1) or (WP_023001876.1 and WP_023002450.1 and WP_031270724.1 and WP_031270725.1) | -
Acetyl-CoA ACP transacylase | Acyl carrier protein + Acetyl-CoA <=> Acetyl-ACP + Coenzyme A | cytosol | 2.3.1.86 | WP_031269976.1 or WP_031270725.1 or WP_062489136.1 or WP_077293225.1 or (WP_006931822.1 and WP_062489136.1) | -
Beta-ketoacyl-ACP synthase | Acetyl-ACP + H+ + Malonyl-[acyl-carrier protein] => Acyl carrier protein + Acetoacetyl-ACP + CO2 | cytosol | 2.3.1.86 | WP_023000045.1 or WP_031269976.1 or WP_031270725.1 or WP_062489136.1 or WP_077293225.1 | -
Fatty acid biosynthesis (n-C14:0) | Acetoacetyl-ACP + 17 H+ + 5 Malonyl-[acyl-carrier protein] + 12 Nicotinamide adenine dinucleotide phosphate - reduced => 5 Acyl carrier protein + 5 CO2 + 6 H2O + Myristoyl-ACP (n-C14:0ACP) + 12 Nicotinamide adenine dinucleotide phosphate | cytosol | - | (WP_023001876.1 and WP_023002450.1 and WP_031269976.1 and WP_031270724.1) or (WP_023001876.1 and WP_023002450.1 and WP_031270724.1 and WP_031270725.1) | -
Fatty acid biosynthesis (n-C16:0) | Acetoacetyl-ACP + 20 H+ + 6 Malonyl-[acyl-carrier protein] + 14 Nicotinamide adenine dinucleotide phosphate - reduced => 6 Acyl carrier protein + 6 CO2 + 7 H2O + 14 Nicotinamide adenine dinucleotide phosphate + Palmitoyl-ACP (n-C16:0ACP) | cytosol | - | (WP_023001876.1 and WP_023002450.1 and WP_031269976.1 and WP_031270724.1) or (WP_023001876.1 and WP_023002450.1 and WP_031270724.1 and WP_031270725.1) | -
3-hydroxy-myristoyl-ACP synthesis | Dodecanoyl-ACP (n-C12:0ACP) + 2 H+ + Malonyl-[acyl-carrier protein] + Nicotinamide adenine dinucleotide phosphate - reduced => (R)-3-Hydroxytetradecanoyl-[acyl-carrier protein] + Acyl carrier protein + CO2 + Nicotinamide adenine dinucleotide phosphate | cytosol | - | (WP_031269976.1 and WP_031270724.1) or (WP_031270724.1 and WP_031270725.1) | -
Beta-ketoacyl-ACP synthase (2) | Acetyl-CoA + H+ + Malonyl-[acyl-carrier protein] => Acetoacetyl-ACP + CO2 + Coenzyme A | cytosol | 2.3.1.180 | WP_031270725.1 or WP_062489136.1 or WP_077293225.1 | -
Malonyl-ACP decarboxylase | H+ + Malonyl-[acyl-carrier protein] => Acetyl-ACP + CO2 | cytosol | 4.1.1.87 | WP_023000045.1 or WP_031269976.1 or WP_031270725.1 or WP_062489136.1 or WP_077293225.1 | -
Acetyl-CoA C-acyltransferase (decanoyl-CoA) (r) | 3-Oxododecanoyl-CoA + Coenzyme A => Acetyl-CoA + Decanoyl-CoA (n-C10:0CoA) | cytosol | 2.3.1.9 | WP_023001780.1 or WP_077291302.1 | -
CDP-Diacylglycerol pyrophostatase (Ecoli) | H2O + 0.02 CDPdiacylglycerol (E coli) => CMP + 2 H+ + 0.02 Phosphatidate (E.coli) | cytosol | - | - | -
CDP-Diacylglycerol synthetase (Ecoli) | CTP + H+ + 0.02 Phosphatidate (E.coli) <=> Diphosphate + 0.02 CDPdiacylglycerol (E coli) | cytosol | - | WP_077292773.1 | -
3-hydroxyacyl-CoA dehydrogenase (3-oxododecanoyl-CoA) | 3-Oxododecanoyl-CoA + H+ + Nicotinamide adenine dinucleotide - reduced <=> (S)-3-Hydroxydodecanoyl-CoA + Nicotinamide adenine dinucleotide | cytosol | 1.1.1.35 | WP_023002521.1 or WP_077292305.1 | -
3-hydroxyacyl-CoA dehydrogenase (3-oxododecanoyl-CoA) | (S)-3-Hydroxydodecanoyl-CoA + Nicotinamide adenine dinucleotide => 3-Oxododecanoyl-CoA + H+ + Nicotinamide adenine dinucleotide - reduced | cytosol | 1.1.1.35 | WP_055660526.1 or WP_077291076.1 | -
3-hydroxyacyl-CoA dehydrogenase (3-oxooctadecanoyl-CoA), peroxisomal | 3-Oxooctadecanoyl-CoA + H+ + Nicotinamide adenine dinucleotide - reduced <=> (S)-3-Hydroxyoctadecanoyl-CoA + Nicotinamide adenine dinucleotide | cytosol | 1.1.1.35 | WP_023002521.1 or WP_077292305.1 | -
3-hydroxyacyl-CoA dehydrogenase (3-oxooctadecanoyl-CoA) | (S)-3-Hydroxyoctadecanoyl-CoA + Nicotinamide adenine dinucleotide => 3-Oxooctadecanoyl-CoA + H+ + Nicotinamide adenine dinucleotide - reduced | cytosol | 1.1.1.35 | WP_055660526.1 | -

Genes: WP_023001780.1, WP_077290121.1, WP_077290818.1, WP_077291302.1, WP_077291426.1, WP_022998397.1, WP_023002811.1, WP_031268390.1, WP_077291356.1, WP_077290265.1, WP_077290611.1, WP_077290650.1, WP_077293333.1, WP_031269976.1, WP_031270725.1, WP_062489136.1, WP_077293225.1, WP_006931822.1, WP_023001876.1, WP_023002450.1, WP_031270724.1, WP_055660526.1, WP_077290161.1, WP_077292208.1, WP_077292773.1, WP_022999145.1, WP_077291211.1, WP_023002521.1, WP_077292305.1, WP_077291076.1, WP_023000045.1, WP_077294169.1, WP_023003966.1